Organism: Digitaria exilis

Inferred computationally, by protein orthology, from the curated rice pathway; names of forms and residue numbers follow that pathway's proteins.

Steps in order:

1. Adenosylmethionine decarboxylase
Reaction: AdoMet -> CO2 + dc-AdoMet
Location: cytosol
Catalyst: adenosylmethionine decarboxylase, adenosylmethionine decarboxylase activity (EC 4.1.1.50)
Where:
  AdoMet = S-adenosyl-L-methionine zwitterion
  dc-AdoMet = S-adenosylmethioninaminium
  adenosylmethionine decarboxylase = any of Homologues of adenosinemethionine decarboxylase (LOC_Os02g39790.1), Homologues of adenosinemethionine decarboxylase (LOC_Os04g42090)
  Homologues of adenosinemethionine decarboxylase (LOC_Os02g39790.1) = any of Dexi1B01G0018870, Dexi1A01G0020160
  Homologues of adenosinemethionine decarboxylase (LOC_Os04g42090) = any of Dexi7B01G0012150, Dexi7A01G0011350
Leads to: step 2
Leads on, in another pathway, to: Spermine synthase

2. Spermidine synthase
Reaction: Putrescine + dc-AdoMet -> MTAD + SPM
Location: cytosol
Catalyst: spermidine synthase, spermidine synthase activity (EC 2.5.1.16)
Where:
  Putrescine = 1,4-butanediammonium
  MTAD = 5'-S-methyl-5'-thioadenosine
  SPM = spermidine(3+)
  spermidine synthase = any of Homologues of spermidine synthase (LOC_OS06G33710.1), Homologues of spermidine synthase (LOC_OS07G22600.1)
  Homologues of spermidine synthase (LOC_OS06G33710.1) = any of Dexi4A01G0014320, Dexi4B01G0014310
  Homologues of spermidine synthase (LOC_OS07G22600.1) = any of DexiUA01G0006990, Dexi2B01G0009690
Follows, from another pathway: N-carbamoylputrescine amidase

Members (8): Dexi1A01G0020160, Dexi1B01G0018870, Dexi2B01G0009690, Dexi4A01G0014320, Dexi4B01G0014310, Dexi7A01G0011350, Dexi7B01G0012150, DexiUA01G0006990

Pathway: Spermidine biosynthesis
Plant Reactome R-DEX-1119343; GO: spermidine biosynthetic process (GO:0008295)

Part of: Amine and polyamine biosynthesis